MapMan bin: Chromatin organisation > post-translational histone modification > histone methylation > lysine methylation > histone H3K36 methylation > histone H3K36 methyltransferase (SDG8)
Species: Marchantia polymorpha
Database: MapMan bin assignment (MapMan store resource 538)
Identifier: 12.3.1.1.9.1
Parent bin: Chromatin organisation > post-translational histone modification > histone methylation > lysine methylation > histone H3K36 methylation

Genes assigned to this bin (2):
- mapoly0009s0182
- mapoly0192s0005
